Responses to stimuli: abiotic stimuli and stresses

Organism: Vigna angularis
Source: Plant Reactome R-VAN-8932729; GO: response to stimulus (GO:0050896)

Inferred computationally, by protein orthology, from the curated rice pathway; names of forms and residue numbers follow that pathway's proteins.

Contains the pathways:
- Response to cold temperature
- Response to submergence
- Response to Drought
- Flowering under drought stress
- Response to heavy metals
- Response to salinity
- Gravitropism under normal or artificial gravity environments

Genes (sub-pathways included) (245): LOC108318880, LOC108319407, LOC108319970, LOC108320166, LOC108320588, LOC108320594, LOC108320861, LOC108321306, LOC108321529, LOC108321711, LOC108321824, LOC108321984, LOC108322090, LOC108322804, LOC108322968, LOC108323161, LOC108323256, LOC108323448, LOC108323733, LOC108323735, LOC108324149, LOC108324968, LOC108325154, LOC108325193, LOC108325399, LOC108325415, LOC108325492, LOC108325547, LOC108325569, LOC108325940, LOC108326412, LOC108326579, LOC108326948, LOC108326984, LOC108326995, LOC108327080, LOC108328115, LOC108328223, LOC108328257, LOC108328315, LOC108328363, LOC108328496, LOC108328576, LOC108328642, LOC108328708, LOC108328756, LOC108329454, LOC108329497, LOC108329849, LOC108329926, LOC108330572, LOC108330715, LOC108331075, LOC108331151, LOC108331153, LOC108331293, LOC108331323, LOC108331418, LOC108331449, LOC108331452, LOC108331640, LOC108331855, LOC108331881, LOC108331912, LOC108331926, LOC108332033, LOC108332196, LOC108332373, LOC108332629, LOC108333211, LOC108333283, LOC108334185, LOC108334257, LOC108334344, LOC108334426, LOC108334646, LOC108335415, LOC108335507, LOC108335575, LOC108335838, LOC108335925, LOC108336248, LOC108336286, LOC108337082, LOC108337145, LOC108337155, LOC108337470, LOC108337587, LOC108338030, LOC108338224, LOC108338399, LOC108338541, LOC108338827, LOC108338969, LOC108340015, LOC108340246, LOC108340371, LOC108340618, LOC108340689, LOC108340736, LOC108341006, LOC108341444, LOC108341826, LOC108341845, LOC108341920, LOC108341982, LOC108342109, LOC108342274, LOC108342412, LOC108342549, LOC108342725, LOC108342757, LOC108342865, LOC108342949, LOC108343024, LOC108343118, LOC108343121, LOC108343147, LOC108343270, LOC108343276, LOC108343784, LOC108344704, LOC108344884, LOC108345011, LOC108345161, LOC108345346, LOC108346817, LOC108346885, LOC108347231, LOC108347686, LOC108347920, LOC108347939, LR48_Vigan01g028900, LR48_Vigan01g137700, LR48_Vigan01g176000, LR48_Vigan01g184000, LR48_Vigan01g187300, LR48_Vigan01g190400, LR48_Vigan01g271800, LR48_Vigan01g285000, LR48_Vigan01g315000, LR48_Vigan01g333700, LR48_Vigan01g336200, LR48_Vigan01g338500, LR48_Vigan02g030800, LR48_Vigan02g050500, LR48_Vigan02g058600, LR48_Vigan02g104000, LR48_Vigan02g161100, LR48_Vigan02g164000, LR48_Vigan02g166900, LR48_Vigan02g182100, LR48_Vigan02g188400, LR48_Vigan02g199200, LR48_Vigan02g202100, LR48_Vigan02g217600, LR48_Vigan03g026700, LR48_Vigan03g171100, LR48_Vigan03g214800, LR48_Vigan03g229100, LR48_Vigan03g233200, LR48_Vigan03g239600, LR48_Vigan03g241800, LR48_Vigan03g254900, LR48_Vigan03g263700, LR48_Vigan03g271100, LR48_Vigan03g271800, LR48_Vigan03g298000, LR48_Vigan04g007900, LR48_Vigan04g034200, LR48_Vigan04g109500, LR48_Vigan04g153700, LR48_Vigan04g174600, LR48_Vigan04g233900, LR48_Vigan04g252900, LR48_Vigan04g256500, LR48_Vigan05g017200, LR48_Vigan05g028800, LR48_Vigan05g097900, LR48_Vigan05g168600, LR48_Vigan05g169000, LR48_Vigan05g193300, LR48_Vigan05g223000, LR48_Vigan06g014100, LR48_Vigan06g036300, LR48_Vigan06g041400, LR48_Vigan06g041500, LR48_Vigan06g042200, LR48_Vigan06g064900, LR48_Vigan06g132200, LR48_Vigan06g152300, LR48_Vigan07g020000, LR48_Vigan07g060200, LR48_Vigan07g091900, LR48_Vigan07g092000, LR48_Vigan07g115800, LR48_Vigan07g151400, LR48_Vigan07g214500, LR48_Vigan07g245200, LR48_Vigan07g255900, LR48_Vigan07g260400, LR48_Vigan07g269300, LR48_Vigan07g270300, LR48_Vigan07g282200, LR48_Vigan07g284900, LR48_Vigan07g285100, LR48_Vigan08g011200, LR48_Vigan08g011300, LR48_Vigan08g062200, LR48_Vigan08g130200, LR48_Vigan08g150900, LR48_Vigan08g157000, LR48_Vigan08g173600, LR48_Vigan08g200500, LR48_Vigan08g204700, LR48_Vigan09g008200, LR48_Vigan09g042000, LR48_Vigan09g072800, LR48_Vigan09g105800, LR48_Vigan09g125300, LR48_Vigan09g132300, LR48_Vigan09g154400, LR48_Vigan09g210200, LR48_Vigan09g213800, LR48_Vigan09g222000, LR48_Vigan10g092200, LR48_Vigan10g218500, LR48_Vigan10g225000, LR48_Vigan10g251600, LR48_Vigan10g254300, LR48_Vigan11g018400, LR48_Vigan11g018500, LR48_Vigan11g053000, LR48_Vigan11g089500, LR48_Vigan11g170400, LR48_Vigan238s007200, LR48_Vigan304s001500, LR48_Vigan401s001900, LR48_Vigan464s000300, LR48_Vigan635s011400, LR48_Vigan727s002300, LR48_Vigan747s000600, LR48_Vigan774s000500, VaPIN2, VaPIN4
Oryza sativa Japonica Group genes: CPK13, CPK5, RBOHE, RBOHF